Bifidobacterium longum subsp. infantis Bi-26

Carbohydrate-active enzymes of this genome, by CAZy family (locus or protein name [GenBank protein]).
Taxonomy ID: 1682
Lineage: cellular organisms; Bacteria; Bacillati; Actinomycetota; Actinomycetes; Bifidobacteriales; Bifidobacteriaceae; Bifidobacterium; Bifidobacterium longum
Glycoside Hydrolases (GH) in 43 proteins; GlycosylTransferases (GT) in 22 proteins; Carbohydrate Esterases (CE) in 1 proteins; Carbohydrate-Binding Modules (CBM) in 5 proteins

GH1 (2): EE567_003595 [QKY13018.1]; EE567_010510 [QKY14172.1]
GH2 (3): EE567_008100 (fragment) [QKY14448.1]; EE567_010505 [QKY14171.1]; EE567_010595 [QKY14188.1]
GH3 (1): EE567_007835 [QKY13716.1]
GH4 (1): EE567_011285 [QKY14297.1]
GH5 (1): EE567_010810 [QKY14223.1]
GH13 (5): EE567_007105 [QKY13597.1]; EE567_011200 [QKY14282.1]; EE567_000635 [QKY12537.1]; EE567_010160 (fragment) [QKY14475.1]; EE567_001385 [QKY12661.1]
GH18 (1): EE567_011315 [QKY14302.1]
GH20 (2): EE567_010675 [QKY14204.1]; EE567_003945 [QKY13077.1]
GH25+CBM50 (1): EE567_005790 [QKY14419.1]
GH29 (3): EE567_002130 [QKY12785.1]; EE567_001255 [QKY12637.1]; EE567_010605 [QKY14190.1]
GH32 (2): EE567_010195 [QKY14119.1]; EE567_004225 [QKY13129.1]
GH33 (2): EE567_010650 [QKY14199.1]; EE567_003455 [QKY12994.1]
GH36 (1): EE567_011230 [QKY14288.1]
GH38 (3): EE567_011265 [QKY14294.1]; EE567_004615 [QKY13192.1]; EE567_004610 [QKY13191.1]
GH42 (2): EE567_008715 [QKY13870.1]; EE567_009290 [QKY14466.1]
GH43 (1): EE567_003015 [QKY12921.1]
GH43+CBM91 (1): EE567_003010 [QKY12920.1]
GH51 (1): EE567_008575 [QKY14455.1]
GH77 (1): EE567_000710 (MalQ) [QKY12547.1]
GH95 (1): EE567_010600 [QKY14189.1]
GH112 (1): EE567_009560 (GnpA) [QKY14015.1]
GH120 (1): EE567_003025 [QKY12923.1]
GH125 (1): EE567_004650 [QKY13199.1]
GH129 (1): EE567_006715 [QKY13528.1]
GH184 (1): EE567_007020 [QKY13581.1]
GHnc (1): EE567_009065 [QKY13931.1]
GT2 (9): EE567_003905 [QKY13069.1]; EE567_010870 [QKY14232.1]; EE567_010845 [QKY14228.1]; EE567_010880 [QKY14234.1]; EE567_001105 [QKY12613.1]; EE567_002805 [QKY12886.1]; EE567_011355 [QKY14309.1]; EE567_010855 [QKY14229.1]; EE567_002815 [QKY12888.1]
GT4 (6): EE567_003360 (PelF) [QKY12977.1]; EE567_009180 [QKY13949.1]; EE567_008305 [QKY13800.1]; EE567_009165 [QKY13947.1]; EE567_009160 [QKY13946.1]; EE567_006705 (GlgA) [QKY13526.1]
GT28 (1): EE567_004545 [QKY13183.1]
GT35 (1): EE567_000270 [QKY12474.1]
GT51 (1): EE567_009010 [QKY13922.1]
GT119 (2): EE567_004540 (FtsW) [QKY13182.1]; EE567_000320 [QKY12484.1]
GTnc (2): EE567_007720 [QKY13696.1]; EE567_009195 [QKY13951.1]
CE9 (1): EE567_004680 [QKY13205.1]
CBM48+GH13 (2): EE567_009880 (GlgX) [QKY14074.1]; EE567_007570 (GlgX) [QKY14443.1]
CBM50 (1): EE567_004480 [QKY13170.1]